Pathway: Cysteine and methionine metabolism - Bradyrhizobium roseum
KEGG pathway bros00270
Organism: Bradyrhizobium roseum (Prokaryotes > Bacteria > Alphaproteobacteria > Bradyrhizobium)
The steps and any description are KEGG's general ones. This genome's genes are matched to them by orthology.
Class: Metabolism > Amino acid metabolism

Cysteine and methionine are sulfur-containing amino acids. Cysteine is synthesized from serine through different pathways in different organism groups. In bacteria and plants, cysteine is converted from serine (via acetylserine) by transfer of hydrogen sulfide. In animals, methionine-derived homocysteine is used as sulfur source and its condensation product with serine (cystathionine) is converted to cysteine. Cysteine is metabolized to pyruvate in multiple routes. Methionine is an essential amino acid, which animals cannot synthesize. In bacteria and plants, methionine is synthesized from aspartate. S-Adenosylmethionine (SAM), synthesized from methionine and ATP, is a methyl group donor in many important transfer reactions including DNA methylation for regulation of gene expression. SAM may also be used to regenerate methionine in the methionine salvage pathway.

[Methionine degradation (module M00035, complete in this genome)]
1. L-Methionine => S-Adenosyl-L-methionine. Orthophosphate + Diphosphate + S-Adenosyl-L-methionine <=> ATP + L-Methionine + H2O (R00177, EC 2.5.1.6). Catalysed by S-adenosylmethionine synthetase: metK (QUH67_25665).
2. S-Adenosyl-L-methionine => S-Adenosyl-L-homocysteine. S-Adenosyl-L-methionine + DNA cytosine <=> S-Adenosyl-L-homocysteine + 5-Methylcytosine in DNA (R04858, EC 2.1.1.37). Catalysed by DNA (cytosine-5)-methyltransferase 1: dcm (QUH67_03815).
3. S-Adenosyl-L-homocysteine => L-Homocysteine. S-Adenosyl-L-homocysteine + H2O <=> Adenosine + L-Homocysteine (R00192, EC 3.13.2.1). Catalysed by adenosylhomocysteinase: ahcY (QUH67_25660).
4. L-Serine + L-Homocysteine => L-Cystathionine. L-Serine + L-Homocysteine <=> L-Cystathionine + H2O (R01290, EC 4.2.1.22). Catalysed by cystathionine beta-synthase: QUH67_22280.

[Cysteine biosynthesis, serine => cysteine (module M00021, complete in this genome)]
1. L-Serine <=> O-Acetyl-L-serine. L-Serine + Acetyl-CoA <=> O-Acetyl-L-serine + CoA (R00586, EC 2.3.1.30). Catalysed by serine O-acetyltransferase: cysE (QUH67_23855), cysE (QUH67_34290), QUH67_05495, QUH67_10855, QUH67_10865.
2. O-Acetyl-L-serine + Hydrogen sulfide => L-Cysteine. O-Acetyl-L-serine + Hydrogen sulfide <=> L-Cysteine + Acetate (R00897, EC 2.5.1.47). Catalysed by cysteine synthase: cysK (QUH67_17420), QUH67_18370.

[Methionine biosynthesis, aspartate => homoserine => methionine (module M00017, partly present)]
1. L-Aspartate => 4-Phospho-L-aspartate. ATP + L-Aspartate <=> ADP + 4-Phospho-L-aspartate (R00480, EC 2.7.2.4). Catalysed by aspartate kinase: QUH67_03065.
2. 4-Phospho-L-aspartate => L-Aspartate 4-semialdehyde. L-Aspartate 4-semialdehyde + Orthophosphate + NADP+ <=> 4-Phospho-L-aspartate + NADPH + H+ (R02291, EC 1.2.1.11). Catalysed by aspartate-semialdehyde dehydrogenase: QUH67_01705, QUH67_17390.
3. L-Aspartate 4-semialdehyde <=> L-Homoserine. L-Homoserine + NAD+ <=> L-Aspartate 4-semialdehyde + NADH + H+ (R01773, EC 1.1.1.3). Catalysed by homoserine dehydrogenase: QUH67_18920. Alternatively: L-Homoserine + NADP+ <=> L-Aspartate 4-semialdehyde + NADPH + H+ (R01775, EC 1.1.1.3). Catalysed by homoserine dehydrogenase: QUH67_18920.
4. L-Homoserine <=> O-Succinyl-L-homoserine. Succinyl-CoA + L-Homoserine <=> CoA + O-Succinyl-L-homoserine (R01777, EC 2.3.1.46). Catalysed by homoserine O-acetyltransferase/O-succinyltransferase: QUH67_27100, QUH67_31330, QUH67_02140.
5. O-Succinyl-L-homoserine => L-Cystathionine. Reaction R03260. No gene is listed for this step.
6. From the product of step 3: L-Homoserine => O-Phospho-L-homoserine. Reaction R01771. No gene is listed for this step.
7. O-Phospho-L-homoserine => L-Cystathionine. Reaction R13363. No gene is listed for this step.
8. L-Cystathionine => L-Homocysteine. L-Cystathionine + H2O <=> L-Homocysteine + Ammonia + Pyruvate (R01286, EC 4.4.1.13). Catalysed by cysteine-S-conjugate beta-lyase: QUH67_09605.
9. L-Homocysteine => L-Methionine. 5-Methyltetrahydrofolate + L-Homocysteine <=> Tetrahydrofolate + L-Methionine (R00946, EC 2.1.1.13). Catalysed by 5-methyltetrahydrofolate--homocysteine methyltransferase: metH (QUH67_04385). Alternatively: 5-Methyltetrahydropteroyltri-L-glutamate + L-Homocysteine <=> Tetrahydropteroyltri-L-glutamate + L-Methionine (R04405, EC 2.1.1.14). Catalysed by 5-methyltetrahydropteroyltriglutamate--homocysteine methyltransferase: QUH67_23965, QUH67_28925.

[Further reactions]
5-Methylthio-D-ribose => S-Methyl-5-thio-D-ribose 1-phosphate. ATP + 5-Methylthio-D-ribose <=> ADP + S-Methyl-5-thio-D-ribose 1-phosphate (R04143, EC 2.7.1.100). Catalysed by 5-methylthioribose kinase: mtnK (QUH67_16485).
5'-Methylthioadenosine => S-Methyl-5-thio-D-ribose 1-phosphate. 5'-Methylthioadenosine + Orthophosphate <=> Adenine + S-Methyl-5-thio-D-ribose 1-phosphate (R01402, EC 2.4.2.28). Catalysed by 5'-methylthioadenosine phosphorylase: QUH67_11615; purine-nucleoside/S-methyl-5'-thioadenosine phosphorylase / adenosine deaminase: pgeF (QUH67_29815).
S-Methyl-5-thio-D-ribose 1-phosphate <=> S-Methyl-5-thio-D-ribulose 1-phosphate (R04420, EC 5.3.1.23). Catalysed by methylthioribose-1-phosphate isomerase: mtnA (QUH67_11620).
L-Methionine => Methanethiol. L-Methionine + H2O <=> Methanethiol + Ammonia + 2-Oxobutanoate (R00654, EC 4.4.1.11). Catalysed by methionine-gamma-lyase: QUH67_13260.
Methanethiol => L-Methionine. O-Acetyl-L-homoserine + Methanethiol <=> L-Methionine + Acetate (R00651, EC 2.5.1.49). Catalysed by O-acetylhomoserine (thiol)-lyase: QUH67_26955, QUH67_15855.
S-Adenosyl-L-methionine => N-Acyl-L-homoserine lactone + 5'-Methylthioadenosine. Acyl-[acyl-carrier protein] + S-Adenosyl-L-methionine <=> Acyl-carrier protein + 5'-Methylthioadenosine + N-Acyl-L-homoserine lactone (R08940, EC 2.3.1.184). Catalysed by acyl homoserine lactone synthase: QUH67_23120.
L-Homoserine => O-Acetyl-L-homoserine. Acetyl-CoA + L-Homoserine <=> CoA + O-Acetyl-L-homoserine (R01776, EC 2.3.1.31). Catalysed by homoserine O-acetyltransferase/O-succinyltransferase: QUH67_27100, QUH67_31330, QUH67_02140.
O-Acetyl-L-homoserine => L-Homocysteine. O-Acetyl-L-homoserine + Hydrogen sulfide <=> L-Homocysteine + Acetate (R01287, EC 2.5.1.49). Catalysed by O-acetylhomoserine (thiol)-lyase: QUH67_26955, QUH67_15855.
O-Acetyl-L-homoserine => L-Homocysteine. O-Acetyl-L-homoserine + Thiosulfate + Thioredoxin + H+ <=> L-Homocysteine + Sulfite + Thioredoxin disulfide + Acetate (R02026). Catalysed by O-acetylhomoserine (thiol)-lyase: QUH67_26955, QUH67_15855.
2-Oxobutanoate <=> (S)-2-Aminobutanoate. (S)-2-Aminobutanoate + 2-Oxoglutarate <=> 2-Oxobutanoate + L-Glutamate (R10991, EC 2.6.1.42). Catalysed by branched-chain amino acid aminotransferase: QUH67_29900.
(S)-2-Aminobutanoate => gamma-L-Glutamyl-L-2-aminobutyrate. ATP + L-Glutamate + (S)-2-Aminobutanoate <=> ADP + Orthophosphate + gamma-L-Glutamyl-L-2-aminobutyrate (R10993, EC 6.3.2.2). Catalysed by glutamate---cysteine ligase: QUH67_03445.
gamma-L-Glutamyl-L-2-aminobutyrate => Ophthalmate. ATP + gamma-L-Glutamyl-L-2-aminobutyrate + Glycine <=> ADP + Orthophosphate + Ophthalmate (R10994, EC 6.3.2.3). Catalysed by glutathione synthase: gshB (QUH67_00865).
O-Succinyl-L-homoserine => L-Homocysteine. O-Succinyl-L-homoserine + Hydrogen sulfide <=> L-Homocysteine + Succinate (R01288, EC 2.5.1.-). Catalysed by O-succinylhomoserine sulfhydrylase: QUH67_33495.
L-Cysteine <=> Pyruvate. L-Cysteine + H2O <=> Hydrogen sulfide + Pyruvate + Ammonia (R00782, EC 4.4.1.13). Catalysed by cysteine-S-conjugate beta-lyase: QUH67_09605.
3-Sulfino-L-alanine => 3-Sulfinylpyruvate. 3-Sulfino-L-alanine + 2-Oxoglutarate <=> 3-Sulfinylpyruvate + L-Glutamate (R02619, EC 2.6.1.1). Catalysed by aspartate aminotransferase: QUH67_29605.
Mercaptopyruvate => Pyruvate. Mercaptopyruvate + Thioredoxin <=> Hydrogen sulfide + Pyruvate + Thioredoxin disulfide (R03105, EC 2.8.1.2). Catalysed by thiosulfate/3-mercaptopyruvate sulfurtransferase: QUH67_24635, QUH67_33980, QUH67_34535, sseA (QUH67_08310).
L-Cysteine <=> Mercaptopyruvate. L-Cysteine + 2-Oxoglutarate <=> Mercaptopyruvate + Glutamate (R00896, EC 2.6.1.1). Catalysed by aspartate aminotransferase: QUH67_29605.
L-Cysteate <=> 3-Sulfopyruvate. L-Cysteate + 2-Oxoglutarate <=> 3-Sulfopyruvate + L-Glutamate (R02433, EC 2.6.1.1). Catalysed by aspartate aminotransferase: QUH67_29605.
L-Cystine => Thiocysteine. L-Cystine + H2O <=> Pyruvate + Ammonia + Thiocysteine (R02408, EC 4.4.1.13). Catalysed by cysteine-S-conjugate beta-lyase: QUH67_09605.
O-Phospho-L-serine <=> 3-Phosphonooxypyruvate. O-Phospho-L-serine + 2-Oxoglutarate <=> 3-Phosphonooxypyruvate + L-Glutamate (R04173, EC 2.6.1.52). Catalysed by phosphoserine aminotransferase: QUH67_29530.
3-Phosphonooxypyruvate <=> 3-Phospho-D-glycerate. 3-Phospho-D-glycerate + NAD+ <=> 3-Phosphonooxypyruvate + NADH + H+ (R01513, EC 1.1.1.95). Catalysed by D-3-phosphoglycerate dehydrogenase / 2-oxoglutarate reductase: QUH67_26210, QUH67_28015, QUH67_28825, QUH67_29400, serA (QUH67_29520), serA (QUH67_08155), QUH67_12755, QUH67_17790, QUH67_20560.
O-Phospho-L-serine => L-Cysteine. O-Phospho-L-serine + Hydrogen sulfide <=> L-Cysteine + Orthophosphate (R07274, EC 2.5.1.47). Catalysed by cysteine synthase: cysK, QUH67_18370.
1-Aminocyclopropane-1-carboxylate => 2-Oxobutanoate. 1-Aminocyclopropane-1-carboxylate + H2O <=> 2-Oxobutanoate + Ammonia (R00997, EC 3.5.99.7). Catalysed by 1-aminocyclopropane-1-carboxylate deaminase: QUH67_02715.
(2R)-3-Sulfolactate <=> 3-Sulfopyruvate. (2R)-3-Sulfolactate + NAD+ <=> 3-Sulfopyruvate + NADH + H+ (R07136, EC 1.1.1.37). Catalysed by malate dehydrogenase: mdh (QUH67_01935).

[Compounds on the reference map, across all species]
S-Adenosyl-L-methionine; S-Adenosyl-L-homocysteine; Pyruvate; L-Alanine; L-Aspartate; Glutathione; Sulfate; L-Serine; L-Methionine; Sulfite; L-Cysteine; 2-Oxobutanoate; L-Homocysteine; 5'-Methylthioadenosine; 3-Phospho-D-glycerate; L-Homoserine; Hydrogen sulfide; Methanethiol; L-Aspartate 4-semialdehyde; L-Cystine; L-Cysteate; 3-Sulfino-L-alanine; D-Cysteine; Mercaptopyruvate; O-Acetyl-L-serine; O-Phospho-L-serine; O-Acetyl-L-homoserine; O-Succinyl-L-homoserine; S-Adenosylmethioninamine; 4-Methylthio-2-oxobutanoic acid; 1-Aminocyclopropane-1-carboxylate; L-Homocystine; Thiocysteine; Dehydroalanine; L-Cystathionine; (S)-2-Aminobutanoate; L-Methionine S-oxide; 4-Phospho-L-aspartate; 5-Methylthio-D-ribose; N-Formylmethionine; 3-Phosphonooxypyruvate; S-Inosyl-L-homocysteine; S-Ribosyl-L-homocysteine; S-Methyl-5-thio-D-ribose 1-phosphate; S-Methyl-5-thio-D-ribulose 1-phosphate; Nicotianamine; Aminoacyl-L-methionine; S-Glutathionyl-L-cysteine; 3-Sulfinylpyruvate; 3-Sulfopyruvate; 3-Mercaptolactate; S-Sulfo-L-cysteine; Ethylene; 3-(Methylthio)propanoate; Sulfur dioxide; 1-Deoxy-D-xylulose 5-phosphate; HSO3-; (S)-3-Sulfolactate; (2R)-3-Sulfolactate; 1,2-Dihydroxy-5-(methylthio)pent-1-en-3-one; 2,3-Diketo-5-methylthiopentyl-1-phosphate; 2-Hydroxy-3-keto-5-methylthiopentenyl-1-phosphate; N-Acyl-L-homoserine lactone; 5'-S-Methyl-5'-thioinosine; gamma-L-Glutamyl-L-2-aminobutyrate; Ophthalmate; S-Methyl-1-thio-D-xylulose 5-phosphate

[Modules complete in this genome]
Cysteine biosynthesis, serine => cysteine (M00021)
Methionine degradation (M00035)

[Related pathways]
Glycolysis / Gluconeogenesis; Alanine, aspartate and glutamate metabolism; Glycine, serine and threonine metabolism; Valine, leucine and isoleucine biosynthesis; Glutathione metabolism; Pyruvate metabolism; Propanoate metabolism; Pantothenate and CoA biosynthesis; Terpenoid backbone biosynthesis; Sulfur metabolism
